Pathway: Nitrogen metabolism - Streptococcus infantarius subsp. infantarius
KEGG pathway sif00910
Organism: Streptococcus infantarius subsp. infantarius (Prokaryotes > Bacteria > Bacilli > Streptococcus)
Derived from the reference map by orthology, which does not show that the pathway is active here.
Class: Metabolism > Energy metabolism

Reactions
- Ammonia => L-Glutamine. ATP + L-Glutamate + Ammonia <=> ADP + Orthophosphate + L-Glutamine (R00253, EC 6.3.1.2). Catalysed by glutamine synthetase: glnA (Sinf_1700).
- L-Glutamate <=> Ammonia. L-Glutamate + NADP+ + H2O <=> 2-Oxoglutarate + Ammonia + NADPH + H+ (R00248, EC 1.4.1.13, 1.4.1.4). Catalysed by glutamate dehydrogenase (NADP+): gdhA (Sinf_1118); glutamate synthase (NADPH) large chain: gltA (Sinf_1699); glutamate synthase (NADPH) small chain: gltB (Sinf_1698).
- L-Glutamine => L-Glutamate. 2 L-Glutamate + NADP+ <=> L-Glutamine + 2-Oxoglutarate + NADPH + H+ (R00114, EC 1.4.1.13). Catalysed by glutamate synthase (NADPH) large chain: gltA; glutamate synthase (NADPH) small chain: gltB.
- CO2 => HCO3-. HCO3- + H+ <=> CO2 + H2O (R10092, EC 4.2.1.1). Catalysed by carbonic anhydrase: Sinf_1830; carbonic anhydrase: Sinf_1665.
